Gut microbiome atlas model msp_0678: Amino sugar and nucleotide sugar metabolism
Organism: unclassified Ruminococcaceae (metagenomic species pangenome msp_0678)
13 reactions.
The model file names no subsystems; reactions are grouped by the subsystem or pathway that their identifiers have in BiGG, VMH, KEGG or MetaCyc, so a group may be only a fragment of its pathway.

reaction | equation | compartment | EC | gene rule | PMID
rxn00016: Hexosaminidase | H2O + Chitobiose → 2 N-Acetyl-D-glucosamine | cytosol | 3.2.1.52 | - | -
rxn01485: D-Glucosamine 1-phosphate 1,6-phosphomutase | D-Glucosamine1-phosphate ⇌ D-Glucosamine phosphate | cytosol | 5.4.2.10, 5.4.2.2 | - | -
rxn00552: D-Glucosamine-6-phosphate ketol-isomerase(deaminating) | H2O + D-Glucosamine phosphate ⇌ NH3 + D-fructose-6-phosphate | cytosol | 3.5.99.6 | - | -
rxn02377: UDP-N-acetyl-D-mannosamine:NAD+ 1-oxidoreductase | H2O + 2 NAD + UDP-N-acetyl-D-mannosamine → 2 NADH + 3 H+ + UDP-N-acetyl-D-mannosaminouronate | cytosol | 1.1.1.- | - | -
rxn03638: Acetyl-CoA:D-glucosamine-1-phosphate N-acetyltransferase | Acetyl-CoA + D-Glucosamine1-phosphate → CoA + H+ + N-Acetyl-D-glucosamine1-phosphate | cytosol | 2.3.1.157, 2.3.1.4 | - | -
rxn00293: UTP:N-acetyl-alpha-D-glucosamine-1-phosphate uridylyltransferase | UTP + N-Acetyl-D-glucosamine1-phosphate ⇌ PPi + UDP-N-acetylglucosamine | cytosol | 2.7.7.23 | - | -
rxn00298: UDP-N-acetyl-D-glucosamine:NAD+ 6-oxidoreductase | H2O + 2 NAD + UDP-N-acetylglucosamine → 2 NADH + 3 H+ + UDP-N-acetyl-D-glucosaminouronate | cytosol | 1.1.1.136 | - | -
rxn00461: Phosphoenolpyruvate:UDP-N-acetyl-D-glucosamine | UDP-N-acetylglucosamine + Phosphoenolpyruvate ⇌ Phosphate + H+ + UDP-N-acetylglucosamine enolpyruvate | cytosol | 2.5.1.7 | - | -
rxn02284: UDP-N-acetylmuramate:NADP+ oxidoreductase | NADH + H+ + UDP-N-acetylglucosamine enolpyruvate → NAD + UDP-MurNAc | cytosol | 1.1.1.158 | - | -
rxn02285: UDP-N-acetylmuramate:NADP+ oxidoreductase | NADPH + H+ + UDP-N-acetylglucosamine enolpyruvate → NADP + UDP-MurNAc | cytosol | 1.1.1.158 | - | -
rxn07474 | 2-Oxoglutarate + UDP-L-Ara4N → L-Glutamate + UDP-L-Ara4O | cytosol | 2.6.1.- | - | -
rxn08044: N-acetylmuramate 6-phosphate hydrolase | H2O + MurNAc 6-phosphate → D-Lactate + N-Acetyl-D-glucosamine 6-phosphate | cytosol | 4.2.1.126 | - | -
rxn01484: N-Acetyl-D-glucosamine-6-phosphate amidohydrolase | H2O + N-Acetyl-D-glucosamine 6-phosphate → Acetate + D-Glucosamine phosphate | cytosol | 3.5.1.25 | - | -